UDP-N-acetyl-alpha-D-glucosamine biosynthesis in Sphingopyxis fribergensis

Class: Nucleotide-sugar biosynthesis. Proteins placed by automatic annotation (unreviewed entries).

Sub-pathway: UDP-N-acetyl-alpha-D-glucosamine from N-acetyl-alpha-D-glucosamine 1-phosphate
Step 1 of 1: UDP-N-acetylglucosamine diphosphorylase (EC 2.7.7.23); glucosamine-1-phosphate N-acetyltransferase (EC 2.3.1.157). Genes: glmU (SKP52_07625, A0A0A7PEJ7)
  N-acetyl-alpha-D-glucosamine 1-phosphate + UTP + H(+) = UDP-N-acetyl-alpha-D-glucosamine + diphosphate [RHEA:13509]
  alpha-D-glucosamine 1-phosphate + acetyl-CoA = N-acetyl-alpha-D-glucosamine 1-phosphate + CoA + H(+) [RHEA:13725]
